Integrin signaling - Ceratina calcarata (carpenter bee)
KEGG pathway ccal04518
Organism: Ceratina calcarata (carpenter bee) (Eukaryotes > Animals > Insects > Hymenoptera)
Projected from a reference pathway through KEGG orthologs, so not all of it need apply to this organism.

## Interactions and regulation (reference wiring, genes placed by orthology)
* Key: -> activation, -| inhibition, => induced expression, =| repressed expression, --- binding, -+- dissociation, ..> indirect effect, -/- lost interaction, ... state change.
* wb group (wb, LanA, LanB1, LanB2) -> mys/108630350 [ITGB1]
* Col4a1 group (Col4a1, 108622864 [COL2A], 108628880 [COL4A], 113464278 [COL4A]) -> mys/108630350 [ITGB1]
* wb group -> mys/108630350 [ITGB1]
* Col4a1 group -> mys/108630350 [ITGB1]
* wb group -> mys/108630350 [ITGB1]
* Tsp -> mys/108630350 [ITGB1]
* wb group -> mys/108630350 [ITGB1]
* 108623181 [FBN1] -> mys/108630350 [ITGB1]
* Tsp -> mys/108630350 [ITGB1]
* Col4a1 group -> mys/108630350 [ITGB1]
* Col4a1 group -> mys/108630350 [ITGB1]
* wb group -> the complex of mys/108630350 [ITGB1] + mew
* Tsp -> the complex of mys/108630350 [ITGB1] + 108622414 [ITGA4]
* Tsp group (Col4a1, Tsp, wb, LanA, LanB1, LanB2, 108622864 [COL2A], 108628880 [COL4A], 113464278 [COL4A], 108623181 [FBN1]) -> the complex of mys/108630350 [ITGB1] + mew/108622414 [ITGA4]
* the complex of mys/108630350 [ITGB1] + mew/108622414 [ITGA4] -> jbug/cher; 108628831 [TLN]; Vinc; Pax; Actn; 108626294 [FERMT2]; the complex of parvin + stck + Ilk; Fak; Src64B/108627077 [SRC]
* Pax -> 108624977 [ACTB_G1] group (108624977 [ACTB_G1], 108624978 [ACTB_G1], 108624979 [ACTB_G1], 108632332 [ACTB_G1], 108633145 [ACTB_G1])
* Vinc -> 108624977 [ACTB_G1] group
* 108628831 [TLN] -> 108624977 [ACTB_G1] group
* jbug/cher -> 108624977 [ACTB_G1] group
* the complex of parvin + stck + Ilk -> 108624977 [ACTB_G1] group
* Actn -> 108624977 [ACTB_G1] group
* Src64B/108627077 [SRC] -> Pi3K21B/Pi3K92E
* Pi3K21B/Pi3K92E -> Akt (indirect effect)
* Akt -> Tor (phosphorylation)
* Fak -> Pi3K21B/Pi3K92E
* Ilk -| 108628115 [GSK3B] (phosphorylation)
* Ilk -> Akt (phosphorylation)
* 108628115 [GSK3B] -| arm (phosphorylation)
* arm -> CycD (indirect effect)
* Mtl/Rac1/108624538 [RAC1] -> 108624977 [ACTB_G1] group (indirect effect)
* 108622455 [CDC42]/108623216 [CDC42] -> 108624977 [ACTB_G1] group (indirect effect)
* 108632922 [IGF1] -> Egfr
* Egfr --- dock
* dock --- stck

## Genes
* 108622864: fibril-forming collagen alpha chain-like [K19719]
* Col4a1 (108628879): collagen alpha-1(IV) chain [K06237]
* 108628880: collagen alpha-2(IV) chain [K06237]
* 113464278: collagen alpha-2(IV) chain-like [K06237]
* wb (108626474): laminin subunit alpha-1 [K05637]
* LanA (108625687): laminin subunit alpha [K06240]
* LanB1 (108632521): laminin subunit beta-1 [K05636]
* LanB2 (108628036): laminin subunit gamma-1 isoform X1 [K05635]
* mys (108629876): integrin beta-PS [K05719]
* 108630350: integrin beta-PS-like isoform X1 [K05719]
* Tsp (108627663): cartilage oligomeric matrix protein [K04659]
* mew (108628956): integrin alpha-PS1 isoform X1 [K06583]
* 108622414: LOW QUALITY PROTEIN: integrin alpha-4-like [K06483]
* 108623181: fibrillin-2-like [K06825]
* jbug (108626157): filamin-B isoform X1 [K04437]
* cher (108628359): filamin-A isoform X1 [K04437]
* 108628831: talin-1-like isoform X1 [K06271]
* Pax (108624677): leupaxin isoform X5 [K05760]
* Vinc (108630602): vinculin isoform X1 [K05700]
* Actn (108623541): alpha-actinin, sarcomeric isoform X1 [K05699]
* 108626294: unc-112-related protein-like [K17083]
* parvin (108628047): beta-parvin isoform X1 [K06275]
* Ilk (108631300): integrin-linked protein kinase homolog pat-4 [K06272; EC 2.7.11.1]
* stck (108628979): LIM and senescent cell antigen-like-containing domain protein 1 isoform X1 [K23354]
* 108624977: actin, clone 205 [K05692]
* 108624978: actin, clone 205 [K05692]
* 108624979: actin, muscle [K05692]
* 108632332: actin-5C [K05692]
* 108633145: actin, clone 403-like [K05692]
* 108624538: ras-like GTP-binding protein RhoL [K04392]
* Mtl (108631960): ras-related C3 botulinum toxin substrate 1 [K04392]
* Rac1 (108632200): ras-related protein Rac1 [K04392]
* 108622455: cdc42 homolog [K04393]
* 108623216: cdc42 homolog [K04393]
* 108628115: protein kinase shaggy isoform X1 [K03083; EC 2.7.11.26]
* arm (108632194): armadillo segment polarity protein isoform X3 [K02105]
* CycD (108623408): G1/S-specific cyclin-D3 [K10151]
* Akt (108623986): RAC serine/threonine-protein kinase [K04456; EC 2.7.11.1]
* Tor (108631239): serine/threonine-protein kinase mTOR isoform X1 [K07203; EC 2.7.11.1]
* Fak (108623737): focal adhesion kinase 1 isoform X3 [K05725; EC 2.7.10.2]
* Src64B (108626432): tyrosine-protein kinase Src64B-like isoform X1 [K05704; EC 2.7.10.2]
* 108627077: tyrosine-protein kinase Src64B-like [K05704; EC 2.7.10.2]
* Pi3K92E (108624026): phosphatidylinositol 4,5-bisphosphate 3-kinase catalytic subunit delta isoform [K00922; EC 2.7.1.153]
* Pi3K21B (108629871): phosphatidylinositol 3-kinase regulatory subunit alpha isoform X2 [K02649]
* 108632922: insulin-like growth factor I [K05459]
* Egfr (108632582): epidermal growth factor receptor isoform X1 [K04361; EC 2.7.10.1]
* dock (108631613): cytoplasmic protein NCK1 isoform X1 [K19862]
